orange1.1g010728m.g targets
Citrus sinensis, PlantRegMap

Method: promoter scan with the factor's binding motif, no further support

Genes with the motif in their promoter (122):
orange1.1g000262m.g orange1.1g000815m.g orange1.1g000969m.g orange1.1g003567m.g orange1.1g003663m.g orange1.1g004129m.g orange1.1g004687m.g orange1.1g004919m.g orange1.1g005003m.g orange1.1g005031m.g orange1.1g005105m.g orange1.1g006022m.g orange1.1g006131m.g orange1.1g006641m.g orange1.1g007928m.g orange1.1g008290m.g orange1.1g008637m.g orange1.1g010024m.g orange1.1g010062m.g orange1.1g010748m.g orange1.1g010845m.g orange1.1g010868m.g orange1.1g011642m.g orange1.1g011711m.g orange1.1g011721m.g
orange1.1g011877m.g orange1.1g012298m.g orange1.1g012672m.g orange1.1g012750m.g orange1.1g013076m.g orange1.1g013118m.g orange1.1g013165m.g orange1.1g013181m.g orange1.1g013239m.g orange1.1g013278m.g orange1.1g013973m.g orange1.1g014251m.g orange1.1g014598m.g orange1.1g014795m.g orange1.1g016359m.g orange1.1g017256m.g orange1.1g017862m.g orange1.1g018218m.g orange1.1g018517m.g orange1.1g018791m.g orange1.1g019125m.g orange1.1g019165m.g orange1.1g019747m.g orange1.1g019760m.g orange1.1g020473m.g
orange1.1g021656m.g orange1.1g022834m.g orange1.1g025092m.g orange1.1g025287m.g orange1.1g025410m.g orange1.1g026841m.g orange1.1g026861m.g orange1.1g027531m.g orange1.1g027908m.g orange1.1g028060m.g orange1.1g028130m.g orange1.1g028369m.g orange1.1g028872m.g orange1.1g028955m.g orange1.1g029360m.g orange1.1g029378m.g orange1.1g029885m.g orange1.1g031680m.g orange1.1g031697m.g orange1.1g031759m.g orange1.1g031898m.g orange1.1g032600m.g orange1.1g032804m.g orange1.1g033905m.g orange1.1g034187m.g
orange1.1g034361m.g orange1.1g035305m.g orange1.1g035362m.g orange1.1g035451m.g orange1.1g035597m.g orange1.1g035667m.g orange1.1g035679m.g orange1.1g036308m.g orange1.1g036472m.g orange1.1g037256m.g orange1.1g037743m.g orange1.1g038005m.g orange1.1g038048m.g orange1.1g038087m.g orange1.1g038180m.g orange1.1g039237m.g orange1.1g040032m.g orange1.1g040112m.g orange1.1g040220m.g orange1.1g040253m.g orange1.1g040308m.g orange1.1g040360m.g orange1.1g040619m.g orange1.1g040993m.g orange1.1g041011m.g
orange1.1g041100m.g orange1.1g041172m.g orange1.1g041279m.g orange1.1g041285m.g orange1.1g041545m.g orange1.1g042209m.g orange1.1g043597m.g orange1.1g043929m.g orange1.1g044091m.g orange1.1g044474m.g orange1.1g044678m.g orange1.1g044679m.g orange1.1g045379m.g orange1.1g045475m.g orange1.1g046141m.g orange1.1g046380m.g orange1.1g046430m.g orange1.1g046684m.g orange1.1g047712m.g orange1.1g048103m.g orange1.1g048209m.g orange1.1g048791m.g
